Organism: Nonomuraea rhodomycinica. Proteins placed by automatic annotation (unreviewed entries).

Sub-pathway: (S)-malate from isocitrate
Step 2 of 2: malate synthase (EC 2.3.3.9). Genes: HT134_09545 (A0A7Y6ILH8)
  glyoxylate + acetyl-CoA + H2O = (S)-malate + CoA + H(+) [RHEA:18181]

Pathway: glyoxylate cycle (carbohydrate metabolism) in Nonomuraea rhodomycinica.
